Spermidine biosynthesis in Desulfosporosinus hippei DSM 8344

Class: Amine and polyamine biosynthesis. Proteins placed by automatic annotation (unreviewed entries).

Sub-pathway: spermidine from putrescine
Step 1 of 1: spermidine synthase (EC 2.5.1.16). Genes: speE (SAMN05443529_13812, A0A1G8KFH8)
  S-adenosyl 3-(methylsulfanyl)propylamine + putrescine = S-methyl-5'-thioadenosine + spermidine + H(+) [RHEA:12721]
